Pinene, camphor and geraniol degradation - Mycolicibacterium frederiksbergense
KEGG pathway mfre00907
Organism: Mycolicibacterium frederiksbergense (Prokaryotes > Bacteria > Actinomycetota > Mycolicibacterium)
Derived from the reference map by orthology, which does not show that the pathway is active here.
Only part of this genome's gene assignments is listed here.
Class: Metabolism > Metabolism of terpenoids and polyketides

## Reactions
* (2E)-5-Methylhexa-2,4-dienoyl-CoA => 3-Hydroxy-5-methylhex-4-enoyl-CoA. (2E)-5-Methylhexa-2,4-dienoyl-CoA + H2O <=> 3-Hydroxy-5-methylhex-4-enoyl-CoA (R08093, EC 4.2.1.17). Catalysed by enoyl-CoA hydratase: EXE63_24785, EXE63_30490.
* cis-2-Methyl-5-isopropylhexa-2,5-dienoyl-CoA => 3-Hydroxy-2,6-dimethyl-5-methylene-heptanoyl-CoA. cis-2-Methyl-5-isopropylhexa-2,5-dienoyl-CoA + H2O <=> 3-Hydroxy-2,6-dimethyl-5-methylene-heptanoyl-CoA (R06411, EC 4.2.1.17). Catalysed by enoyl-CoA hydratase: EXE63_24785, EXE63_30490.
* trans-2-Methyl-5-isopropylhexa-2,5-dienoyl-CoA => 3-Hydroxy-2,6-dimethyl-5-methylene-heptanoyl-CoA. trans-2-Methyl-5-isopropylhexa-2,5-dienoyl-CoA + H2O <=> 3-Hydroxy-2,6-dimethyl-5-methylene-heptanoyl-CoA (R06412, EC 4.2.1.17). Catalysed by enoyl-CoA hydratase: EXE63_24785, EXE63_30490.
* Links (R)-(+)-Citronellal and Citronellate. (R)-(+)-Citronellal + NAD+ + H2O <=> Citronellate + NADH + H+ (R08087, EC 1.2.1.-). Catalysed by citronellol/citronellal dehydrogenase: EXE63_24045.
* Links (S)-(-)-Citronellal and Citronellate. (S)-(-)-Citronellal + NAD+ + H2O <=> Citronellate + NADH + H+ (R08096, EC 1.2.1.-). Catalysed by citronellol/citronellal dehydrogenase: EXE63_24045.
* Links beta-Citronellol and (R)-(+)-Citronellal. beta-Citronellol + NAD+ <=> (R)-(+)-Citronellal + NADH + H+ (R10125, EC 1.1.1.-). Catalysed by citronellol/citronellal dehydrogenase: EXE63_24045.
* Links (-)-Citronellol and (S)-(-)-Citronellal. (-)-Citronellol + NAD+ <=> (S)-(-)-Citronellal + NADH + H+ (R10126, EC 1.1.1.-). Catalysed by citronellol/citronellal dehydrogenase: EXE63_24045.
